One subsystem of EMBL GEMs Croceicoccus pelagius Ery9, a genome-scale metabolic model of Croceicoccus pelagius Ery9: 8 reactions and 7 genes.
The model file names no subsystems; reactions are grouped by the subsystem or pathway that their identifiers have in BiGG, VMH, KEGG or MetaCyc, so a group may be only a fragment of its pathway.

1. D-serine dehydrogenase
   NADP+ + D-Serine ⇌ 2-Aminomalonate semialdehyde + H+ + NADPH  (cytosol)
   Genes: WP_066765318.1

2. L-serine dehydrogenase, EC 1.1.1.276
   NADP+ + L-Serine ⇌ 2-Aminomalonate semialdehyde + H+ + NADPH  (cytosol)
   Genes: WP_066765318.1

3. Phosphoglycerate dehydrogenase, EC 1.1.1.95
   3-Phospho-D-glycerate + NAD+ → 3-Phosphohydroxypyruvate + H+ + NADH  (cytosol)
   Genes: WP_066766201.1

4. Phosphoserine transaminase, EC 2.6.1.52
   3-Phosphohydroxypyruvate + L-Glutamate → 2-Oxoglutarate + O-Phospho-L-serine  (cytosol)
   Genes: WP_066766202.1

5. Phosphoserine phosphatase (L-serine), EC 3.1.3.3
   H2O + O-Phospho-L-serine → Phosphate + L-Serine  (cytosol)
   Genes: WP_066761736.1 or WP_066762059.1

6. Glycine hydroxymethyltransferase, reversible, EC 2.1.2.1
   L-Serine + 5,6,7,8-Tetrahydrofolate ⇌ Glycine + H2O + 5,10-Methylenetetrahydrofolate  (cytosol)
   Genes: WP_066761709.1

7. Glycine C-acetyltransferase, EC 2.3.1.37
   Acetyl-CoA + Glycine ⇌ L-2-Amino-3-oxobutanoate + CoA  (cytosol)

8. L-serine deaminase, EC 4.3.1.19
   L-Serine → Ammonium + Pyruvate  (cytosol)
   Genes: WP_066766333.1

Subsystem: Glycine and Serine Metabolism